A KEGG organism pathway
Organism: Leptospira borgpetersenii L550 (Prokaryotes > Bacteria > Spirochaetota > Leptospira)
Derived from the reference map by orthology, which does not show that the pathway is active here.

Reaction sequence 1 (genes listed for only part of it)
1. Acetyl-CoA + Oxaloacetate <=> Citrate. Citrate + CoA <=> Acetyl-CoA + H2O + Oxaloacetate (R00351, EC 2.3.3.1). Catalysed by citrate synthase: gltA-1 (LBL_2331), gltA-2 (LBL_0574).
2. Citrate <=> cis-Aconitate. Citrate <=> cis-Aconitate + H2O (R01325, EC 4.2.1.3). Catalysed by aconitate hydratase: acnA (LBL_4254).
3. cis-Aconitate <=> Isocitrate. Isocitrate <=> cis-Aconitate + H2O (R01900, EC 4.2.1.3). Catalysed by aconitate hydratase: acnA.
4. Isocitrate => Glyoxylate. Reaction R00479. No gene is listed for this step.
5. Acetyl-CoA + Glyoxylate => (S)-Malate. Reaction R00472 or R00473 then R10612. No gene is listed for this step.
6. (S)-Malate <=> Oxaloacetate. (S)-Malate + NAD+ <=> Oxaloacetate + NADH + H+ (R00342, EC 1.1.1.37). Catalysed by malate dehydrogenase: mdh (LBL_1410).

Further reactions
Acetyl-CoA => Acetoacetyl-CoA. 2 Acetyl-CoA <=> CoA + Acetoacetyl-CoA (R00238, EC 2.3.1.9). Catalysed by acetyl-CoA C-acetyltransferase: paaJ-5 (LBL_0162), paaJ-2 (LBL_2507), paaJ-1 (LBL_2528).
Crotonoyl-CoA => (2S)-Ethylmalonyl-CoA. (2S)-Ethylmalonyl-CoA + NADP+ <=> Crotonoyl-CoA + CO2 + NADPH + H+ (R09291, EC 1.3.1.85). Catalysed by crotonyl-CoA carboxylase/reductase: LBL_0505.
(2R)-Ethylmalonyl-CoA <=> (2S)-Methylsuccinyl-CoA (R09292, EC 5.4.99.63). Catalysed by ethylmalonyl-CoA mutase: meaA (LBL_4062).
(2S)-Methylsuccinyl-CoA => 2-Methylfumaryl-CoA. (2S)-Methylsuccinyl-CoA + Electron-transferring flavoprotein <=> 2-Methylfumaryl-CoA + Reduced electron-transferring flavoprotein (R09293, EC 1.3.8.12). Catalysed by (2S)-methylsuccinyl-CoA dehydrogenase: LBL_0703.
2-Methylfumaryl-CoA => L-erythro-3-Methylmalyl-CoA. L-erythro-3-Methylmalyl-CoA <=> 2-Methylfumaryl-CoA + H2O (R05076, EC 4.2.1.148). Catalysed by 2-methylfumaryl-CoA hydratase: maoC (LBL_1859).
(R)-Methylmalonyl-CoA <=> Succinyl-CoA (R00833, EC 5.4.99.2). Catalysed by methylmalonyl-CoA mutase: LBL_4142, sbm (LBL_4143).
2-Phosphoglycolate => Glycolate. 2-Phosphoglycolate + H2O <=> Glycolate + Orthophosphate (R01334, EC 3.1.3.18). Catalysed by phosphoglycolate phosphatase: LBL_1043.
Hydrogen peroxide => Oxygen. 2 Hydrogen peroxide <=> Oxygen + 2 H2O (R00009, EC 1.11.1.6). Catalysed by catalase: katE (LBL_1816).
Glycine => L-Serine. 5,10-Methylenetetrahydrofolate + Glycine + H2O <=> Tetrahydrofolate + L-Serine (R00945, EC 2.1.2.1). Catalysed by glycine hydroxymethyltransferase: glyA (LBL_2127).
Glycine => Ammonia. Glycine + Tetrahydrofolate + NAD+ <=> 5,10-Methylenetetrahydrofolate + Ammonia + CO2 + NADH + H+ (R01221, EC 1.4.1.27). Catalysed by glycine cleavage system P protein (glycine dehydrogenase): gcvP (LBL_0338); dihydrolipoyl dehydrogenase: lpdA-2 (LBL_1013), lpdA-1 (LBL_2121); glycine cleavage system T protein (aminomethyltransferase): gcvT (LBL_0340); glycine cleavage system H protein: gcvH (LBL_0339).
L-Glutamate => L-Glutamine. ATP + L-Glutamate + Ammonia <=> ADP + Orthophosphate + L-Glutamine (R00253, EC 6.3.1.2). Catalysed by glutamine synthetase: glnA (LBL_1991).
Acetate => Acetyl-CoA. ATP + Acetate + CoA <=> AMP + Diphosphate + Acetyl-CoA (R00235, EC 6.2.1.1). Catalysed by acetyl-CoA synthetase: acsA (LBL_0125).

Compounds on the reference map, across all species
Oxygen; CO2; Ammonia; Pyruvate; Acetyl-CoA; L-Glutamate; 2-Oxoglutarate; Hydrogen peroxide; Acetate; Oxaloacetate; Glycine; Succinate; Glyoxylate; Formate; L-Glutamine; L-Serine; Succinyl-CoA; Propanoyl-CoA; Glycerone phosphate; Butanoyl-CoA; (S)-Malate; Citrate; Glycolate; Hydroxypyruvate; 3-Phospho-D-glycerate; Oxalate; D-Glycerate; Glycolaldehyde; Isocitrate; Oxalyl-CoA; Acetoacetyl-CoA; cis-Aconitate; meso-Tartaric acid; 2-Phospho-D-glycerate; (S)-Methylmalonyl-CoA; Formyl-CoA; Crotonoyl-CoA; Pentanoyl-CoA; (R,R)-Tartaric acid; Dihydroxyfumarate; 2-Phosphoglycolate; 4-Hydroxy-2-oxoglutarate; 2-Hydroxy-3-oxopropanoate; D-Ribulose 1,5-bisphosphate; (R)-Methylmalonyl-CoA; Ethylene glycol; Mesaconate; 3-Ethylmalate; 3-Oxalomalate; 3-Propylmalate; Formyl phosphate; 2-Hydroxy-3-oxoadipate; 2-Hydroxy-3-oxosuccinate; trans-2,3-Epoxysuccinate; (R)-3-Hydroxybutanoyl-CoA; L-threo-3-Methylaspartate; L-Malyl-CoA; L-erythro-3-Methylmalyl-CoA; 2-Methylfumaryl-CoA; N-Formylderivatives; (2S)-Ethylmalonyl-CoA; (2S)-Methylsuccinyl-CoA; (2R)-Ethylmalonyl-CoA; D-Ribulose 1-phosphate

The pathway described above: Glyoxylate and dicarboxylate metabolism - Leptospira borgpetersenii L550
KEGG pathway lbl00630
Class: Metabolism > Carbohydrate metabolism

Modules complete in this genome
Glycine cleavage system (M00621)

Related pathways
Glycolysis / Gluconeogenesis; Citrate cycle (TCA cycle); Pentose phosphate pathway; Ascorbate and aldarate metabolism; Fatty acid degradation; Purine metabolism; Alanine, aspartate and glutamate metabolism; Glycine, serine and threonine metabolism; Pyruvate metabolism; Carbon fixation by Calvin cycle; Vitamin B6 metabolism; Nitrogen metabolism
